Protoheme biosynthesis in Deinococcus deserti VCD115

Class: Porphyrin-containing compound metabolism. Proteins placed by automatic annotation (unreviewed entries).

Sub-pathway: protoheme from protoporphyrin-IX
Step 1 of 1: protoporphyrin ferrochelatase (EC 4.98.1.1); coproporphyrin ferrochelatase (EC 4.99.1.9). Genes: hemH (Deide_05290, C1D0J1)
  heme b + 2 H(+) = protoporphyrin IX + Fe(2+) [RHEA:22584]
  Fe-coproporphyrin III + 2 H(+) = coproporphyrin III + Fe(2+) [RHEA:49572]

Not placed at a step:
Member: coproporphyrinogen III oxidase (coproporphyrin-forming) (EC 1.3.3.15). Genes: hemY (Deide_05280, C1D0J0)
  coproporphyrinogen III + 3 O2 = coproporphyrin III + 3 H2O2 [RHEA:43436]
